Clade-specific metabolism > Brassicaceae > glucosinolate biosynthesis > methylthioalkylmalate isomerase heterodimer > large subunit
Ceratophyllum demersum, MapMan bin assignment (PLAZA 5.0)

Identifier: 30.1.1.3.1
Parent bin: Clade-specific metabolism > Brassicaceae > glucosinolate biosynthesis > methylthioalkylmalate isomerase heterodimer

Genes assigned to this bin (1):
- CDE09G0390
